Organism: Ceratophyllum demersum
Source: MapMan bin assignment (PLAZA 5.0)

Genes assigned to this bin (1):
- CDE03G0055

MapMan bin: RNA processing > organelle machinery > RNA modification > tRNA modification > GTPase (TrmE)
Identifier: 16.11.3.1.2
Parent bin: RNA processing > organelle machinery > RNA modification > tRNA modification
